Dimethylallyl diphosphate biosynthesis in Gluconacetobacter takamatsuzukensis

Class: Isoprenoid biosynthesis. Proteins placed by automatic annotation (unreviewed entries).

Sub-pathway: dimethylallyl diphosphate from (2E)-4-hydroxy-3-methylbutenyl diphosphate
Step 1 of 1: 4-hydroxy-3-methylbut-2-enyl diphosphate reductase (EC 1.17.7.4). Genes: ispH (HLH27_07800, A0A7W4KDG1)
  isopentenyl diphosphate + 2 oxidized [2Fe-2S]-[ferredoxin] + H2O = (2E)-4-hydroxy-3-methylbut-2-enyl diphosphate + 2 reduced [2Fe-2S]-[ferredoxin] + 2 H(+) [RHEA:24488]
  dimethylallyl diphosphate + 2 oxidized [2Fe-2S]-[ferredoxin] + H2O = (2E)-4-hydroxy-3-methylbut-2-enyl diphosphate + 2 reduced [2Fe-2S]-[ferredoxin] + 2 H(+) [RHEA:24825]
